# Protein translocation > nucleus > nucleocytoplasmic transport > nuclear pore complex (NPC) > cytoplasmic filaments > nucleoporin (NUP214)

Organism: Citrus clementina
Source: MapMan bin assignment (PLAZA 5.0)

Genes assigned to this bin (1):
- LOC18051531 (nuclear pore complex protein NUP214)

Identifier: 23.5.1.1.7.1
Parent bin: Protein translocation > nucleus > nucleocytoplasmic transport > nuclear pore complex (NPC) > cytoplasmic filaments
